Citrate cycle (TCA cycle) - Momordica charantia (bitter melon)
KEGG pathway mcha00020
Organism: Momordica charantia (bitter melon) (Eukaryotes > Plants > Eudicots > Cucumber family)
Derived from the reference map by orthology, which does not show that the pathway is active here.
Class: Metabolism > Carbohydrate metabolism

The citrate cycle (TCA cycle, Krebs cycle) is an important aerobic pathway for the final steps of the oxidation of carbohydrates and fatty acids. The cycle starts with acetyl-CoA, the activated form of acetate, derived from glycolysis and pyruvate oxidation for carbohydrates and from beta oxidation of fatty acids. The two-carbon acetyl group in acetyl-CoA is transferred to the four-carbon compound of oxaloacetate to form the six-carbon compound of citrate. In a series of reactions two carbons in citrate are oxidized to CO2 and the reaction pathway supplies NADH for use in the oxidative phosphorylation and other metabolic processes. The pathway also supplies important precursor metabolites including 2-oxoglutarate. At the end of the cycle the remaining four-carbon part is transformed back to oxaloacetate. According to the genome sequence data, many organisms seem to lack genes for the full cycle, but contain genes for specific segments.

Citrate cycle, first carbon oxidation, oxaloacetate => 2-oxoglutarate (module M00010, complete in this genome)
1) Oxaloacetate + Acetyl-CoA <=> Citrate. Citrate + CoA <=> Acetyl-CoA + H2O + Oxaloacetate (R00351, EC 2.3.3.1). Catalysed by citrate synthase: 111018056, ATCS (111018316).
2) Citrate <=> Isocitrate. Citrate <=> cis-Aconitate + H2O (R01325, EC 4.2.1.3). Catalysed by aconitate hydratase: 111005431, 111007799, 111014921. Then: Isocitrate <=> cis-Aconitate + H2O (R01900, EC 4.2.1.3). Catalysed by aconitate hydratase: 111005431, 111007799, 111014921. Alternatively: Citrate <=> Isocitrate (R01324, EC 4.2.1.3). Catalysed by aconitate hydratase: 111005431, 111007799, 111014921.
3) Isocitrate => 2-Oxoglutarate. Isocitrate + NADP+ <=> Oxalosuccinate + NADPH + H+ (R01899, EC 1.1.1.42). Catalysed by isocitrate dehydrogenase: 111006675, 111014640. Then: Oxalosuccinate <=> 2-Oxoglutarate + CO2 (R00268, EC 1.1.1.42). Catalysed by isocitrate dehydrogenase: 111006675, 111014640. Alternatively: Isocitrate + NADP+ <=> 2-Oxoglutarate + CO2 + NADPH + H+ (R00267, EC 1.1.1.42). Catalysed by isocitrate dehydrogenase: 111006675, 111014640. Alternatively: Isocitrate + NAD+ <=> 2-Oxoglutarate + CO2 + NADH + H+ (R00709, EC 1.1.1.41). Catalysed by isocitrate dehydrogenase (NAD+): 111005786, 111011213, IDH-V (111013632).

Pyruvate oxidation, pyruvate => acetyl-CoA (module M00307, complete in this genome)
1) Pyruvate + Thiamin diphosphate => 2-(alpha-Hydroxyethyl)thiamine diphosphate. Pyruvate + Thiamin diphosphate <=> 2-(alpha-Hydroxyethyl)thiamine diphosphate + CO2 (R00014, EC 1.2.4.1). Catalysed by pyruvate dehydrogenase E1 component subunit alpha: 111019058, 111019280, 111025558; pyruvate dehydrogenase E1 component subunit beta: 111010736, MAB1 (111017478).
2) 2-(alpha-Hydroxyethyl)thiamine diphosphate + Enzyme N6-(lipoyl)lysine <=> [Dihydrolipoyllysine-residue acetyltransferase] S-acetyldihydrolipoyllysine + Thiamin diphosphate (R03270, EC 1.2.4.1). Catalysed by pyruvate dehydrogenase E1 component subunit alpha: 111019058, 111019280, 111025558; pyruvate dehydrogenase E1 component subunit beta: 111010736, MAB1.
3) [Dihydrolipoyllysine-residue acetyltransferase] S-acetyldihydrolipoyllysine <=> Acetyl-CoA + Enzyme N6-(dihydrolipoyl)lysine. Acetyl-CoA + Enzyme N6-(dihydrolipoyl)lysine <=> CoA + [Dihydrolipoyllysine-residue acetyltransferase] S-acetyldihydrolipoyllysine (R02569, EC 2.3.1.12). Catalysed by pyruvate dehydrogenase E2 component (dihydrolipoyllysine-residue acetyltransferase): LTA3 (111006352), LTA2 (111018660), 111020275, EMB3003 (111024776).
  Alternative to steps 1-3: Pyruvate => Acetyl-CoA. Pyruvate + CoA + NAD+ <=> Acetyl-CoA + CO2 + NADH + H+ (R00209, EC 1.2.1.104). Catalysed by pyruvate dehydrogenase E1 component subunit alpha: 111019058, 111019280, 111025558; pyruvate dehydrogenase E1 component subunit beta: 111010736, MAB1; dihydrolipoyl dehydrogenase: 111009118, 111009711; pyruvate dehydrogenase E2 component (dihydrolipoyllysine-residue acetyltransferase): LTA3, LTA2, 111020275, EMB3003.
4) Enzyme N6-(dihydrolipoyl)lysine <=> Enzyme N6-(lipoyl)lysine. Enzyme N6-(dihydrolipoyl)lysine + NAD+ <=> Enzyme N6-(lipoyl)lysine + NADH + H+ (R07618, EC 1.8.1.4). Catalysed by dihydrolipoyl dehydrogenase: 111009118, 111009711.

Citrate cycle (TCA cycle, Krebs cycle) (module M00009, partly present)
1) Acetyl-CoA + Oxaloacetate <=> Citrate. Reaction R00351 (111018056, ATCS), as in step 1 of module M00010.
2) Citrate <=> Isocitrate. Reaction R01325 (111005431, 111007799, 111014921), as in step 2 of module M00010. Then: Reaction R01900 (111005431, 111007799, 111014921), as in step 2 of module M00010. Alternatively: Reaction R01324 (111005431, 111007799, 111014921), as in step 2 of module M00010.
3) Isocitrate => 2-Oxoglutarate. Reaction R01899 (111006675, 111014640), as in step 3 of module M00010. Then: Reaction R00268 (111006675, 111014640), as in step 3 of module M00010. Alternatively: Reaction R00267 (111006675, 111014640), as in step 3 of module M00010. Alternatively: Reaction R00709 (111005786, 111011213, IDH-V), as in step 3 of module M00010.
4) 2-Oxoglutarate + Enzyme N6-(lipoyl)lysine => [Dihydrolipoyllysine-residue succinyltransferase] S-succinyldihydrolipoyllysine. 2-Oxoglutarate + Thiamin diphosphate <=> 3-Carboxy-1-hydroxypropyl-ThPP + CO2 (R00621, EC 1.2.4.2). Catalysed by 2-oxoglutarate dehydrogenase E1 component: 111006506, 111010252. Then: 3-Carboxy-1-hydroxypropyl-ThPP + Enzyme N6-(lipoyl)lysine <=> [Dihydrolipoyllysine-residue succinyltransferase] S-succinyldihydrolipoyllysine + Thiamin diphosphate (R03316, EC 1.2.4.2). Catalysed by 2-oxoglutarate dehydrogenase E1 component: 111006506, 111010252. Alternatively: 2-Oxoglutarate + Enzyme N6-(lipoyl)lysine <=> [Dihydrolipoyllysine-residue succinyltransferase] S-succinyldihydrolipoyllysine + CO2 (R01700, EC 1.2.4.2). Catalysed by 2-oxoglutarate dehydrogenase E1 component: 111006506, 111010252.
5) [Dihydrolipoyllysine-residue succinyltransferase] S-succinyldihydrolipoyllysine <=> Succinyl-CoA + Enzyme N6-(dihydrolipoyl)lysine. Succinyl-CoA + Enzyme N6-(dihydrolipoyl)lysine <=> CoA + [Dihydrolipoyllysine-residue succinyltransferase] S-succinyldihydrolipoyllysine (R02570, EC 2.3.1.61). Catalysed by 2-oxoglutarate dehydrogenase E2 component (dihydrolipoamide succinyltransferase): 111010406.
6) Enzyme N6-(dihydrolipoyl)lysine <=> Enzyme N6-(lipoyl)lysine. Reaction R07618 (111009118, 111009711), as in step 4 of module M00307.
7) Succinyl-CoA <=> Succinate. GTP + Succinate + CoA <=> GDP + Orthophosphate + Succinyl-CoA (R00432, EC 6.2.1.4). Catalysed by succinyl-CoA synthetase alpha subunit: 111008914; succinyl-CoA synthetase beta subunit: 111024197. Alternatively: ITP + Succinate + CoA <=> IDP + Orthophosphate + Succinyl-CoA (R00727, EC 6.2.1.4). Catalysed by succinyl-CoA synthetase alpha subunit: 111008914; succinyl-CoA synthetase beta subunit: 111024197.
8) Succinate <=> Fumarate. Quinone + Succinate <=> Hydroquinone + Fumarate (R02164, EC 1.3.5.1). Catalysed by succinate dehydrogenase (ubiquinone) flavoprotein subunit: SDH1-1 (111008239); succinate dehydrogenase (ubiquinone) iron-sulfur subunit: SDH2-3 (111008137), 111021478.
9) Fumarate <=> (S)-Malate. (S)-Malate <=> Fumarate + H2O (R01082, EC 4.2.1.2). Catalysed by fumarate hydratase, class II: FUM1 (111022407).
10) (S)-Malate <=> Oxaloacetate. (S)-Malate + NAD+ <=> Oxaloacetate + NADH + H+ (R00342, EC 1.1.1.37). Catalysed by malate dehydrogenase: C-NAD-MDH1 (111008799), 111014482; malate dehydrogenase: 111005763, MDH (111007243), 111012865.

Further reactions
  Acetyl-CoA + Oxaloacetate <=> Citrate. ATP + Citrate + CoA <=> ADP + Orthophosphate + Acetyl-CoA + Oxaloacetate (R00352, EC 2.3.3.8). Catalysed by ATP citrate (pro-S)-lyase: 111004832, 111004851, ACLB-1 (111009678), 111019183, ACLA-3 (111025917).
  Oxaloacetate => Phosphoenolpyruvate. ATP + Oxaloacetate <=> ADP + Phosphoenolpyruvate + CO2 (R00341, EC 4.1.1.49). Catalysed by phosphoenolpyruvate carboxykinase (ATP): 111005485, 111008216, 111012464.

Compounds on the reference map, across all species
Pyruvate; Acetyl-CoA; 2-Oxoglutarate; Oxaloacetate; Succinate; Thiamin diphosphate; Phosphoenolpyruvate; Succinyl-CoA; Fumarate; (S)-Malate; Citrate; Isocitrate; cis-Aconitate; 2-(alpha-Hydroxyethyl)thiamine diphosphate; Oxalosuccinate; 3-Carboxy-1-hydroxypropyl-ThPP; Enzyme N6-(lipoyl)lysine; Enzyme N6-(dihydrolipoyl)lysine; [Dihydrolipoyllysine-residue succinyltransferase] S-succinyldihydrolipoyllysine; [Dihydrolipoyllysine-residue acetyltransferase] S-acetyldihydrolipoyllysine

Modules complete in this genome
  Citrate cycle, first carbon oxidation, oxaloacetate => 2-oxoglutarate (M00010)
  Gluconeogenesis, oxaloacetate => fructose-6P (M00003)
  Pyruvate oxidation, pyruvate => acetyl-CoA (M00307)

Related pathways
  Glycolysis / Gluconeogenesis; Ascorbate and aldarate metabolism; Fatty acid biosynthesis; Fatty acid elongation; Fatty acid degradation; Oxidative phosphorylation; Arginine biosynthesis; Alanine, aspartate and glutamate metabolism; Valine, leucine and isoleucine degradation; Tyrosine metabolism; D-Amino acid metabolism; Glyoxylate and dicarboxylate metabolism
